A KEGG organism pathway
Organism: Vibrio sinaloensis (Prokaryotes > Bacteria > other Gammaproteobacteria > Vibrio)
Derived from the reference map by orthology, which does not show that the pathway is active here.
Only part of this genome's gene assignments is listed here.

Reactions
trans-3-Chloro-2-propene-1-ol => trans-3-Chloroallyl aldehyde. trans-3-Chloro-2-propene-1-ol + NAD+ <=> trans-3-Chloroallyl aldehyde + NADH + H+ (R05233, EC 1.1.1.1). Catalysed by S-(hydroxymethyl)glutathione dehydrogenase / alcohol dehydrogenase: MTO69_09920; acetaldehyde dehydrogenase / alcohol dehydrogenase: adhE (MTO69_04275); alcohol dehydrogenase: yiaY (MTO69_15100).
cis-3-Chloro-2-propene-1-ol => cis-3-Chloroallyl aldehyde. cis-3-Chloro-2-propene-1-ol + NAD+ <=> cis-3-Chloroallyl aldehyde + NADH + H+ (R05234, EC 1.1.1.1). Catalysed by S-(hydroxymethyl)glutathione dehydrogenase / alcohol dehydrogenase: MTO69_09920; acetaldehyde dehydrogenase / alcohol dehydrogenase: adhE; alcohol dehydrogenase: yiaY.

Name of this pathway: Chloroalkane and chloroalkene degradation - Vibrio sinaloensis
KEGG pathway vsi00625
Class: Metabolism > Xenobiotics biodegradation and metabolism
